Organism: Flavobacterium cutihirudinis. Proteins placed by automatic annotation (unreviewed entries).

Sub-pathway: lipid IV(A) from (3R)-3-hydroxytetradecanoyl-[acyl-carrier-protein] and UDP-N-acetyl-alpha-D-glucosamine
Step 2 of 6: UDP-3-O-acyl-N-acetylglucosamine deacetylase (EC 3.5.1.108); 3-hydroxyacyl-[acyl-carrier-protein] dehydratase (EC 4.2.1.59). Genes: lpxC (BD847_1128, A0A3D9G3N2)
  a UDP-3-O-[(3R)-3-hydroxyacyl]-N-acetyl-alpha-D-glucosamine + H2O = a UDP-3-O-[(3R)-3-hydroxyacyl]-alpha-D-glucosamine + acetate [RHEA:67816]
  a (3R)-hydroxyacyl-[ACP] = a (2E)-enoyl-[ACP] + H2O [RHEA:13097]
Step 6 of 6: tetraacyldisaccharide 4'-kinase (EC 2.7.1.130). Genes: lpxK (BD847_3789, A0A3D9FJZ5)
  a lipid A disaccharide + ATP = a lipid IVA + ADP + H(+) [RHEA:67840]

Pathway: lipid IV(A) biosynthesis (glycolipid biosynthesis) in Flavobacterium cutihirudinis.
